Amino acid metabolism > biosynthesis > glutamate family > glutamate-derived amino acids > ornithine
Setaria italica, MapMan bin assignment (PLAZA 5.0)

Identifier: 4.1.1.1.1
Parent bin: Amino acid metabolism > biosynthesis > glutamate family > glutamate-derived amino acids
Child terms with annotated genes: Amino acid metabolism > biosynthesis > glutamate family > glutamate-derived amino acids > ornithine > N-acetylglutamate synthase (2); Amino acid metabolism > biosynthesis > glutamate family > glutamate-derived amino acids > ornithine > N-acetylglutamate kinase (2); Amino acid metabolism > biosynthesis > glutamate family > glutamate-derived amino acids > ornithine > N-acetylglutamate-5-phosphate reductase (1); Amino acid metabolism > biosynthesis > glutamate family > glutamate-derived amino acids > ornithine > N2-acetylornithine aminotransferase (1); Amino acid metabolism > biosynthesis > glutamate family > glutamate-derived amino acids > ornithine > N2-acetylornithine:glutamate acetyltransferase (1); Amino acid metabolism > biosynthesis > glutamate family > glutamate-derived amino acids > ornithine > N2-acetylornithine deacetylase (1)

Amino acid metabolism > biosynthesis > glutamate family > glutamate-derived amino acids > ornithine > N-acetylglutamate synthase (2):
Seita.9G353500, Seita.2G371200

Amino acid metabolism > biosynthesis > glutamate family > glutamate-derived amino acids > ornithine > N-acetylglutamate kinase (2):
- Seita.1G259400
- Seita.7G188800

Amino acid metabolism > biosynthesis > glutamate family > glutamate-derived amino acids > ornithine > N-acetylglutamate-5-phosphate reductase (1):
Seita.9G167800

Amino acid metabolism > biosynthesis > glutamate family > glutamate-derived amino acids > ornithine > N2-acetylornithine aminotransferase (1):
- Seita.3G050100

Amino acid metabolism > biosynthesis > glutamate family > glutamate-derived amino acids > ornithine > N2-acetylornithine:glutamate acetyltransferase (1):
- Seita.9G449900

Amino acid metabolism > biosynthesis > glutamate family > glutamate-derived amino acids > ornithine > N2-acetylornithine deacetylase (1):
Seita.1G279200
